Pathway: Lysine degradation - Bacillus cereus biovar anthracis CI
KEGG pathway bal00310
Organism: Bacillus cereus biovar anthracis CI (Prokaryotes > Bacteria > Bacilli > Bacillus)
Projected from a reference pathway through KEGG orthologs, so not all of it need apply to this organism.
Class: Metabolism > Amino acid metabolism

## Reactions
5-Aminopentanoate <=> 5-Oxopentanoate. 5-Aminopentanoate + 2-Oxoglutarate <=> 5-Oxopentanoate + L-Glutamate (R02274, EC 2.6.1.48). Catalysed by 4-aminobutyrate aminotransferase / (S)-3-amino-2-methylpropionate transaminase / 5-aminovalerate transaminase: gabT (BACI_c03710).
5-Oxopentanoate <=> Glutarate. 5-Oxopentanoate + NAD+ + H2O <=> Glutarate + NADH + H+ (R02401, EC 1.2.1.20). Catalysed by succinate-semialdehyde dehydrogenase / glutarate-semialdehyde dehydrogenase: gadD (BACI_c03730).
Acetoacetyl-CoA => Acetyl-CoA. 2 Acetyl-CoA <=> CoA + Acetoacetyl-CoA (R00238, EC 2.3.1.9). Catalysed by acetyl-CoA C-acetyltransferase: BACI_c35720, thlA (BACI_c39880), atoB (BACI_c53390).
L-Lysine <=> D-Lysine (R00460, EC 5.1.1.10). Catalysed by amino-acid racemase: racD (BACI_c21800), BACI_c47520.
[Dihydrolipoyllysine-residue succinyltransferase] S-glutaryldihydrolipoyllysine => Glutaryl-CoA. Glutaryl-CoA + Enzyme N6-(dihydrolipoyl)lysine <=> CoA + [Dihydrolipoyllysine-residue succinyltransferase] S-glutaryldihydrolipoyllysine (R02571, EC 2.3.1.61). Catalysed by 2-oxoglutarate dehydrogenase E2 component (dihydrolipoamide succinyltransferase): odhB (BACI_c12940).
Enzyme N6-(dihydrolipoyl)lysine => Enzyme N6-(lipoyl)lysine. Enzyme N6-(dihydrolipoyl)lysine + NAD+ <=> Enzyme N6-(lipoyl)lysine + NADH + H+ (R07618, EC 1.8.1.4). Catalysed by dihydrolipoyl dehydrogenase: BACI_c27350, pdhD (BACI_c39260), bfmbC (BACI_c41290).
L-Lysine <=> (3S)-3,6-Diaminohexanoate (R00461, EC 5.4.3.2). Catalysed by lysine 2,3-aminomutase: kamA (BACI_c22610).
Acetoacetate + Butanoyl-CoA => Acetoacetyl-CoA. Butanoyl-CoA + Acetoacetate <=> Butanoic acid + Acetoacetyl-CoA (R01365, EC 2.8.3.9). Catalysed by acetate CoA/acetoacetate CoA-transferase alpha subunit: atoD (BACI_c22560); acetate CoA/acetoacetate CoA-transferase beta subunit: atoA (BACI_c22570).
D-Lysine <=> 6-Amino-2-oxohexanoate. D-Lysine + 2-Oxo acid <=> 6-Amino-2-oxohexanoate + D-Amino acid (R02851, EC 2.6.1.21). Catalysed by D-alanine transaminase: daaA (BACI_c22110), dat (BACI_c52240).
4-Trimethylammoniobutanal => 4-Trimethylammoniobutanoate. 4-Trimethylammoniobutanal + NAD+ + H2O <=> 4-Trimethylammoniobutanoate + NADH + H+ (R03283, EC 1.2.1.3). Catalysed by aldehyde dehydrogenase (NAD+): BACI_c13180, aldA (BACI_c27950), dhaS (BACI_c34980).
